Lipoprotein biosynthesis (signal peptide cleavage) in Cryobacterium melibiosiphilum

Class: Protein modification. Proteins placed by automatic annotation (unreviewed entries).

Other members. Genes: lspA (D6T64_09475, A0A3A5MIB5)
